Pantothenate and CoA biosynthesis - Paracoccus seriniphilus
KEGG pathway psew00770
Organism: Paracoccus seriniphilus (Prokaryotes > Bacteria > Alphaproteobacteria > Paracoccus)
Genes are placed on KEGG's reference pathway by orthology. The organism may not use every step.
Class: Metabolism > Metabolism of cofactors and vitamins

Coenzyme A biosynthesis, pantothenate => CoA (module M00120, complete in this genome):
(1) Pantothenate => D-4'-Phosphopantothenate. ATP + Pantothenate <=> ADP + D-4'-Phosphopantothenate (R03018, EC 2.7.1.33). Catalysed by type III pantothenate kinase: JHW44_05435.
(2) D-4'-Phosphopantothenate => (R)-4'-Phosphopantothenoyl-L-cysteine. CTP + D-4'-Phosphopantothenate + L-Cysteine <=> CMP + Diphosphate + (R)-4'-Phosphopantothenoyl-L-cysteine (R04231, EC 6.3.2.5). Catalysed by phosphopantothenoylcysteine decarboxylase / phosphopantothenate---cysteine ligase: coaBC (JHW44_10740).
(3) (R)-4'-Phosphopantothenoyl-L-cysteine => Pantetheine 4'-phosphate. (R)-4'-Phosphopantothenoyl-L-cysteine <=> Pantetheine 4'-phosphate + CO2 (R03269, EC 4.1.1.36). Catalysed by phosphopantothenoylcysteine decarboxylase / phosphopantothenate---cysteine ligase: coaBC.
(4) Pantetheine 4'-phosphate <=> Dephospho-CoA. ATP + Pantetheine 4'-phosphate <=> Diphosphate + Dephospho-CoA (R03035, EC 2.7.7.3). Catalysed by pantetheine-phosphate adenylyltransferase: coaD (JHW44_10845).
(5) Dephospho-CoA => CoA. ATP + Dephospho-CoA <=> ADP + CoA (R00130, EC 2.7.1.24). Catalysed by dephospho-CoA kinase: JHW44_00930.

Pyrimidine degradation, uracil => beta-alanine, thymine => 3-aminoisobutanoate (module M00046, complete in this genome):
(1) Uracil <=> 5,6-Dihydrouracil. 5,6-Dihydrouracil + NAD+ <=> Uracil + NADH + H+ (R00977, EC 1.3.1.1). Catalysed by dihydropyrimidine dehydrogenase (NAD+) subunit PreT: JHW44_06045; dihydropyrimidine dehydrogenase (NAD+) subunit PreA: preA (JHW44_06040).
(2) 5,6-Dihydrouracil => 3-Ureidopropionate. 5,6-Dihydrouracil + H2O <=> 3-Ureidopropionate (R02269, EC 3.5.2.2). Catalysed by dihydropyrimidinase: hydA (JHW44_05775).
(3) 3-Ureidopropionate => beta-Alanine. 3-Ureidopropionate + H2O <=> beta-Alanine + CO2 + Ammonia (R00905, EC 3.5.1.6). Catalysed by beta-ureidopropionase / N-carbamoyl-L-amino-acid hydrolase: JHW44_05780.
(4) New starting compound: Thymine => (R)-5,6-Dihydrothymine. (R)-5,6-Dihydrothymine + NAD+ <=> Thymine + NADH + H+ (R11026, EC 1.3.1.1). Catalysed by dihydropyrimidine dehydrogenase (NAD+) subunit PreT: JHW44_06045; dihydropyrimidine dehydrogenase (NAD+) subunit PreA: preA.
(5) (R)-5,6-Dihydrothymine => (R)-3-Ureidoisobutyrate. (R)-5,6-Dihydrothymine + H2O <=> (R)-3-Ureidoisobutyrate (R03055, EC 3.5.2.2). Catalysed by dihydropyrimidinase: hydA.
(6) (R)-3-Ureidoisobutyrate => (R)-3-Amino-2-methylpropanoate. (R)-3-Ureidoisobutyrate + H2O <=> (R)-3-Amino-2-methylpropanoate + CO2 + Ammonia (R04666, EC 3.5.1.6). Catalysed by beta-ureidopropionase / N-carbamoyl-L-amino-acid hydrolase: JHW44_05780.

Pantothenate biosynthesis, valine/L-aspartate => pantothenate (module M00119, partly present):
(1) L-Valine <=> 3-Methyl-2-oxobutanoic acid. L-Valine + 2-Oxoglutarate <=> 3-Methyl-2-oxobutanoic acid + L-Glutamate (R01214, EC 2.6.1.42). Catalysed by branched-chain amino acid aminotransferase: JHW44_12715, JHW44_18835.
(2) 3-Methyl-2-oxobutanoic acid => 2-Dehydropantoate. 5,10-Methylenetetrahydrofolate + 3-Methyl-2-oxobutanoic acid + H2O <=> Tetrahydrofolate + 2-Dehydropantoate (R01226, EC 2.1.2.11). Catalysed by 3-methyl-2-oxobutanoate hydroxymethyltransferase: panB (JHW44_05295).
(3) 2-Dehydropantoate <=> (R)-Pantoate. Reaction R02472. No gene is listed for this step.
(4) New starting compound: L-Aspartate => beta-Alanine. Reaction R00489. No gene is listed for this step.
(5) (R)-Pantoate + beta-Alanine => Pantothenate. ATP + (R)-Pantoate + beta-Alanine <=> AMP + Diphosphate + Pantothenate (R02473, EC 6.3.2.1). Catalysed by pantoate--beta-alanine ligase: JHW44_05300.

Further reactions:
- 3-Aminopropanal => beta-Alanine. 3-Aminopropanal + NAD+ + H2O <=> beta-Alanine + NADH + H+ (R00904, EC 1.2.1.3). Catalysed by aldehyde dehydrogenase (NAD+): JHW44_01785, JHW44_07265, JHW44_13190, JHW44_14215, JHW44_14625, JHW44_15380, JHW44_18165, JHW44_19405.
- Pantetheine 4'-phosphate <=> Dephospho-CoA. Dephospho-CoA + H2O <=> Pantetheine 4'-phosphate + AMP (R03036, EC 3.6.1.9). Catalysed by nucleoside triphosphate diphosphatase: mazG (JHW44_11030).
- CoA + Apo-[acyl-carrier protein] => Acyl-carrier protein + Adenosine 3',5'-bisphosphate. CoA + Apo-[acyl-carrier protein] <=> Adenosine 3',5'-bisphosphate + Acyl-carrier protein (R01625, EC 2.7.8.7). Catalysed by holo-[acyl-carrier protein] synthase: JHW44_02315.
- Pyruvate => (S)-2-Acetolactate. (S)-2-Acetolactate + CO2 <=> 2 Pyruvate (R00226, EC 2.2.1.6). Catalysed by acetolactate synthase I/II/III large subunit: JHW44_04440, JHW44_15685; acetolactate synthase I/III small subunit: ilvN (JHW44_04435).
- (S)-2-Acetolactate => (R)-2,3-Dihydroxy-3-methylbutanoate. (R)-2,3-Dihydroxy-3-methylbutanoate + NADP+ <=> (S)-2-Acetolactate + NADPH + H+ (R04439, EC 1.1.1.86). Catalysed by ketol-acid reductoisomerase: ilvC (JHW44_12135).
- (R)-2,3-Dihydroxy-3-methylbutanoate => 3-Methyl-2-oxobutanoic acid. (R)-2,3-Dihydroxy-3-methylbutanoate <=> 3-Methyl-2-oxobutanoic acid + H2O (R04441, EC 4.2.1.9). Catalysed by dihydroxy-acid dehydratase: ilvD (JHW44_12150).
- Pantetheine => Pantetheine 4'-phosphate. ATP + Pantetheine <=> ADP + Pantetheine 4'-phosphate (R02971, EC 2.7.1.33). Catalysed by type III pantothenate kinase: JHW44_05435.
- N-((R)-Pantothenoyl)-L-cysteine => (R)-4'-Phosphopantothenoyl-L-cysteine. ATP + N-((R)-Pantothenoyl)-L-cysteine <=> ADP + (R)-4'-Phosphopantothenoyl-L-cysteine (R04391, EC 2.7.1.33). Catalysed by type III pantothenate kinase: JHW44_05435.

Compounds on the reference map, across all species:
CoA; Pyruvate; L-Aspartate; Adenosine 3',5'-bisphosphate; L-Cysteine; beta-Alanine; Uracil; 3-Methyl-2-oxobutanoic acid; L-Valine; Acyl-carrier protein; 5,6-Dihydrouracil; (R)-Pantoate; Spermine; Pantetheine; Pantothenate; Dephospho-CoA; 2-Dehydropantoate; (R)-4-Dehydropantoate; (R)-3,3-Dimethylmalate; Pantetheine 4'-phosphate; 3-Ureidopropionate; D-4'-Phosphopantothenate; Apo-[acyl-carrier protein]; N-((R)-Pantothenoyl)-L-cysteine; (R)-2,3-Dihydroxy-3-methylbutanoate; (R)-4'-Phosphopantothenoyl-L-cysteine; 3-Aminopropanal; Pantothenol; (S)-2-Acetolactate; (R)-4-Phosphopantoate

Modules complete in this genome:
- Valine/isoleucine biosynthesis, pyruvate => valine / 2-oxobutanoate => isoleucine (M00019)
- Pyrimidine degradation, uracil => beta-alanine, thymine => 3-aminoisobutanoate (M00046)
- Coenzyme A biosynthesis, pantothenate => CoA (M00120)

Related pathways:
- Glycolysis / Gluconeogenesis; Pyrimidine metabolism; Alanine, aspartate and glutamate metabolism; Cysteine and methionine metabolism; Arginine and proline metabolism; beta-Alanine metabolism; Propanoate metabolism
